Lysine biosynthesis in Melittangium boletus DSM 14713

Genome GCF_002305855.1 (Myxococcota); 11 of 12 orthologous groups present.

- MetL1, Aspartate kinase (COG0527; EC 2.7.2.4): MEBOL_RS29690 (WP_095980592.1, 398 aa), MEBOL_RS33920 (WP_095981311.1, 409 aa)
  L-aspartate + ATP = 4-phospho-L-aspartate + ADP
- Asd, Aspartate-semialdehyde dehydrogenase (COG0136; EC 1.2.1.11): MEBOL_RS00580 (WP_095975591.1, 360 aa), MEBOL_RS03860 (WP_095976135.1, 342 aa)
  L-aspartate 4-semialdehyde + phosphate + NADP(+) = 4-phospho-L-aspartate + NADPH + H(+)
- DapA, 4-hydroxy-tetrahydrodipicolinate synthase (COG0329; EC 4.3.3.7): MEBOL_RS08155 (WP_095976882.1, 295 aa), MEBOL_RS19190 (WP_095978804.1, 296 aa)
  L-aspartate 4-semialdehyde + pyruvate = (2S,4S)-4-hydroxy-2,3,4,5-tetrahydrodipicolinate + H2O + H(+)
- DapB, 4-hydroxy-tetrahydrodipicolinate reductase (COG0289; EC 1.17.1.8): MEBOL_RS08150 (WP_095976881.1, 261 aa)
  (1) (S)-2,3,4,5-tetrahydrodipicolinate + NAD(+) + H2O = (2S,4S)-4-hydroxy-2,3,4,5-tetrahydrodipicolinate + NADH + H(+). (2) (S)-2,3,4,5-tetrahydrodipicolinate + NADP(+) + H2O = (2S,4S)-4-hydroxy-2,3,4,5-tetrahydrodipicolinate + NADPH + H(+)
- DapD, Tetrahydrodipicolinate N-succinyltransferase (COG2171; EC 2.3.1.117): MEBOL_RS12785 (WP_179956410.1, 274 aa)
  (S)-2,3,4,5-tetrahydrodipicolinate + succinyl-CoA + H2O = (S)-2-succinylamino-6-oxoheptanedioate + CoA
- AbgB, N-acetyldiaminopimelate deacetylase (COG1473; EC 3.5.1.47): MEBOL_RS28965 (WP_095980479.1, 439 aa)
  N-acetyl-(2S,6S)-2,6-diaminopimelate + H2O = (2S,6S)-2,6-diaminopimelate + acetate
- DapF, Diaminopimelate epimerase (COG0253; EC 5.1.1.7): MEBOL_RS28695 (WP_095980437.1, 283 aa)
  (2S,6S)-2,6-diaminopimelate = meso-2,6-diaminopimelate
- LysA, Diaminopimelate decarboxylase (COG0019; EC 4.1.1.20): MEBOL_RS08160 (WP_095976883.1, 413 aa), MEBOL_RS33760 (WP_245919077.1, 442 aa)
  meso-2,6-diaminopimelate + H(+) = L-lysine + CO2
- ARO8, 2-aminoadipate aminotransferase (COG1167; EC 2.6.1.39): MEBOL_RS04160 (WP_095976190.1, 479 aa), MEBOL_RS13875 (WP_095977876.1, 487 aa), MEBOL_RS16190 (WP_170115524.1, 470 aa), MEBOL_RS19180 (WP_245919901.1, 489 aa), MEBOL_RS21700 (WP_095979243.1, 403 aa), MEBOL_RS28235 (WP_218920822.1, 431 aa), MEBOL_RS30795 (WP_095980785.1, 488 aa)
  L-2-aminoadipate + 2-oxoglutarate = 2-oxoadipate + L-glutamate
- LysX, LysW-2-aminoadipate ligase (COG0189; EC 6.3.2.43): MEBOL_RS00525 (WP_095975580.1, 317 aa), MEBOL_RS17130 (WP_095978446.1, 319 aa), MEBOL_RS19155 (WP_095978798.1, 345 aa), MEBOL_RS21695 (WP_095979242.1, 292 aa), MEBOL_RS25485 (WP_095979896.1, 328 aa), MEBOL_RS25490 (WP_095979897.1, 328 aa), MEBOL_RS28675 (WP_095980434.1, 320 aa)
  [amino-group carrier protein]-C-terminal-L-glutamate + L-2-aminoadipate + ATP = [amino-group carrier protein]-C-terminal-N-(1,4-dicarboxybutan-1-yl)-L-glutamine + ADP + phosphate + H(+)
- Lys2b, 2-aminoadipate reductase (COG3320; EC 1.2.1.31): MEBOL_RS00820 (WP_095975632.1, 394 aa), MEBOL_RS04690 (WP_095976283.1, 1449 aa), MEBOL_RS25640 (WP_095979925.1, 1469 aa)
  (1) (S)-2-amino-6-oxohexanoate + NADP(+) + H2O = L-2-aminoadipate + NADPH + 2 H(+). (2) (S)-2-amino-6-oxohexanoate + NAD(+) + H2O = L-2-aminoadipate + NADH + 2 H(+)
Not found in this genome: Saccharopine reductase (COG1748)
